A KEGG organism pathway
Organism: Pyrobaculum neutrophilum (Prokaryotes > Archaea > Thermoproteota > Pyrobaculum)
Projected from a reference pathway through KEGG orthologs, so not all of it need apply to this organism.

## Reaction sequence 1
1) D-Fructose 6-phosphate <=> D-Mannose 6-phosphate. D-Mannose 6-phosphate <=> D-Fructose 6-phosphate (R00772, EC 5.3.1.8). Catalysed by glucose/mannose-6-phosphate isomerase: Tneu_0669.
2) D-Mannose 6-phosphate <=> D-Mannose 1-phosphate (R01818, EC 5.4.2.8). Catalysed by phosphomannomutase: Tneu_0021.
3) D-Mannose 1-phosphate <=> GDP-mannose. GTP + D-Mannose 1-phosphate <=> Diphosphate + GDP-mannose (R00885, EC 2.7.7.13). Catalysed by mannose-1-phosphate guanylyltransferase: Tneu_0072, Tneu_0890.

## Further reactions
* D-Fructose 6-phosphate => D-Glucosamine 6-phosphate. L-Glutamine + D-Fructose 6-phosphate <=> L-Glutamate + D-Glucosamine 6-phosphate (R00768, EC 2.6.1.16). Catalysed by glutamine---fructose-6-phosphate transaminase (isomerizing): Tneu_1693.
* alpha-D-Glucose => alpha-D-Glucose 6-phosphate. ATP + alpha-D-Glucose <=> ADP + alpha-D-Glucose 6-phosphate (R01786, EC 2.7.1.2). Catalysed by glucokinase: Tneu_1302.
* UDP-glucose <=> UDP-alpha-D-galactose (R00291, EC 5.1.3.2). Catalysed by UDP-glucose 4-epimerase: Tneu_0489, Tneu_0786.
* alpha-D-Glucose 6-phosphate <=> beta-D-Fructose 6-phosphate (R02740, EC 5.3.1.9). Catalysed by glucose/mannose-6-phosphate isomerase: Tneu_0669.
* alpha-D-Glucose 6-phosphate <=> D-Fructose 6-phosphate (R13199, EC 5.3.1.9). Catalysed by glucose/mannose-6-phosphate isomerase: Tneu_0669.
* D-Glucose 1-phosphate => dTDP-glucose. dTTP + D-Glucose 1-phosphate <=> Diphosphate + dTDP-glucose (R02328, EC 2.7.7.24). Catalysed by glucose-1-phosphate thymidylyltransferase: Tneu_0479, Tneu_1694.

Name of this pathway: Amino sugar and nucleotide sugar metabolism - Pyrobaculum neutrophilum
KEGG pathway tne00520
Class: Metabolism > Glycan biosynthesis and metabolism

## Modules complete in this genome
* GDP-Man biosynthesis, Fru-6P => GDP-Man (M01000)
